Organism: Brassica rapa
Source: MapMan bin assignment (PLAZA 5.0)

Genes assigned to this bin (2):
- BraA01t00166Z
- BraA07t29399Z

MapMan bin: Cell wall organisation > hemicellulose > xylan > biosynthesis > xylosyltransferase activities > xylosyltransferase (IRX14)
Identifier: 21.2.2.1.3.3
Parent bin: Cell wall organisation > hemicellulose > xylan > biosynthesis > xylosyltransferase activities
